Organism: Trochodendron aralioides
Source: MapMan bin assignment (PLAZA 5.0)

Genes assigned to this bin (4):
TAR623G1389 TAR628G0575 TAR633G0164 TAR633G1823

MapMan bin: Solute transport > carrier-mediated transport > MOP superfamily > MATE family > metal-citrate complex transporter (FRD)
Identifier: 24.2.4.1.3
Parent bin: Solute transport > carrier-mediated transport > MOP superfamily > MATE family
